# Phytohormone action > auxin > perception and signal transduction > substrate adaptor of SCF ubiquitin ligase (TIR1/AFB)

Organism: Solanum lycopersicum
Source: MapMan bin assignment (PLAZA 5.0)

Genes assigned to this bin (4):
- LOC100316892 (TIR1-like protein)
- LOC100316900 (LeTIR)
- LOC101252548 (protein AUXIN SIGNALING F-BOX 2)
- Solyc06g008780.3

Identifier: 11.2.2.1
Parent bin: Phytohormone action > auxin > perception and signal transduction
